Organism: Mus musculus
Source: TargetScanHuman 8.0
Method: default predictions from seed matches in 3' UTRs; a lower score predicts stronger repression; sites lie in this species' sequence aligned to the human 3' UTR, and genes are matched by the human symbol

Cumulative weighted context++ score -0.4 or lower (12):
Gpm6a, Yaf2, Vsnl1, Rab37, Ywhag, Ubl3, Usp27x, Dnaja1, Esco1, C10orf107, Appbp2, Zfp711

Score from -0.4 to -0.2 (92):
Stt3a, Camk2a, Senp7, Wapl, Ythdc1, KIAA0087, Dach1, Wasf3, C5orf15, Usp15, Zbtb21, Poglut2, Stau2, C16orf52, Adgrb3, Otud1, Chst11, Abhd17b, Hnrnpa3, Tmsb4x, Pten, C5orf24, Ccnt2, Lyrm9, Gmps,
Gdi2, Iars1, Dkk1, Sirt1, Golim4, Phospho1, Tmtc4, Cdk5r1, Picalm, Kctd10, Tmem135, Sema3a, Tmed9, Ppp1r8, Dek, Tiam2, Acer3, Mxi1, Spopl, Cdyl2, Kctd9, Dmrt2, Fign, KIAA2026, Ndn,
Rap2c, Rad23b, Pax3, Col8a1, Rbm12b1, Chsy1, Myo1d, Fbn2, Polr2m, Hnrnpa2b1, Klhl29, Mrps28, NT5C1B-RDH14, Rtf1, Runx2, Sh3bp4, Dyrk1a, Eif4a2, Nr4a2, Coro1c, Lhx1, Tm9sf3, Nt5c1b, Dnajc5, Gmfb,
Eif3j1, Pakap, Slitrk3, Rab3ip, Rbfox1, Kpna4, Cers6, Qki, Sel1l, Luc7l3, Hspa9, Homer1, Kras, Fbxo11, Vat1l, Psip1, Maf

Score weaker than -0.2, or not scored (208):
Abcc1, Abl2, AC068987.1, Acp1, Actg1, Acvr2a, Adcyap1, Aebp2, Aff3, Agfg1, Ago2, Ahsa2, Amd1, Ankrd13c, Anln, Ap3m1, Arhgap32, Arid1a, Arid2, Asap2, Atp1b1, ATP5J2-PTCD1, Atp6v1a, Atrn, Azin1,
Bcl9l, Bend6, C18orf25, C2orf71, Cadps2, Castor2, Chn2, Clcf1, Clu, Cmc1, Cnnm2, Cnot4, Crls1, CTC-432M15.3, Ctdspl2, Cul5, Dab1, Dgkh, Dlgap2, Dmxl1, Dock4, Dst, Dync1li2, Eif4e3, Eif5b,
Elavl2, Eloc, Enah, Epha7, Esrrg, Etv1, Etv6, Faf2, Fam149b, Fn1, Fndc3b, Foxg1, Foxo4, Frmd5, Fsd1l, Fyttd1, G3bp2, G6pc1, Galntl6, Gatad2b, Gba1, Grik2, Hars1, Herpud1, Hipk3,
Hivep3, Hnrnpa1, Hnrnpul1, Iffo2, Il6st, Jmjd1c, Kcna3, Kcnh5, Kctd16, Kctd5, Kdm7a, Kif2a, Klf12, Kmt2d, Kmt5b, Lin54, Lmo7, Lrrc57, Lrrtm3, Macf1, Mapk1, Med13, Mgat4a, Micos10, Mid2,
Mier3, Mrs2, Msh6, Mtf2, Myef2, Neurod1, Nipbl, Nme6, Nova1, Npas3, Nufip2, Onecut2, Pard3b, Pcdh17, Pcdh8, Pcgf3, Pds5b, Peak1, Pgap4, Pgrmc2, Phf1, Pkp4, Plekhm1, Plxna4, Pmpcb,
Polg, Pou3f3, Ppargc1a, Ppm1d, Ppm1e, Ppm1f, Ppp1cb, Prox1, Prpf38b, Prr14l, Psmf1, Ptcd1, Purb, Qser1, Rab3gap1, Rabl3, Ralgps1, Ranbp2, Rap1b, Rapgef6, Rasd1, Rbm38, Rbm39, Rest, Rimkla,
Rims2, Rlim, Rock1, Satb1, Scaf8, Scn2a, Senp6, Septin6, Sh3pxd2a, Shisa9, Shmt1, Sik2, Sinhcaf, Slc30a5, Slc35h1, Slc39a10, Slc4a4, Slc6a1, Snx27, Sox11, Spice1, Srgap1, Srsf10, Strbp, Stx1a,
Sugt1, Supt3, Suz12, Tab1, Tacc1, Tacc2, Taf1d, Tbc1d15, Tcf12, Tcf7l2, Thra, Tlk2, Tmem68, Trip4, Trmt1l, Tyw5, Ube2e3, Uhmk1, Usp37, Usp38, Wdfy4, Wnt3, Xkr4, Ywhah, Zbtb20,
Zc3h15, Zc3h4, Zfand5, Zfhx2, Zfp423, Zic1, Zranb1, Zswim6

microRNA family: miR-217-5p (seed ACUGCAU)
Members: mmu-miR-217-5p UACUGCAUCAGGAACUGACUGGA
